A KEGG organism pathway
Organism: Corvus brachyrhynchos (American crow) (Eukaryotes > Animals > Birds > Passeriformes)
Genes are placed on KEGG's reference pathway by orthology. The organism may not use every step.

Reaction sequence 1 (genes listed for only part of it):
Step 1: L-Glutamate => L-Glutamyl-tRNA(Glu). tRNA(Glu) + L-Glutamate + ATP <=> L-Glutamyl-tRNA(Glu) + Diphosphate + AMP (R05578, EC 6.1.1.17). Catalysed by glutamyl-tRNA synthetase: EARS2 (103615508); bifunctional glutamyl/prolyl-tRNA synthetase: EPRS1 (103612646).
Step 2: L-Glutamyl-tRNA(Glu) => (S)-4-Amino-5-oxopentanoate. Reaction R04109. No gene is listed for this step.
Step 3: (S)-4-Amino-5-oxopentanoate => 5-Aminolevulinate. Reaction R02272. No gene is listed for this step.
Step 4: 5-Aminolevulinate => Porphobilinogen. 2 5-Aminolevulinate <=> Porphobilinogen + 2 H2O (R00036, EC 4.2.1.24). Catalysed by porphobilinogen synthase: ALAD (103619769).
Step 5: Porphobilinogen => Hydroxymethylbilane. 4 Porphobilinogen + H2O <=> Hydroxymethylbilane + 4 Ammonia (R00084, EC 2.5.1.61). Catalysed by hydroxymethylbilane synthase: HMBS (103618534).
Step 6: Hydroxymethylbilane => Uroporphyrinogen III. Hydroxymethylbilane <=> Uroporphyrinogen III + H2O (R03165, EC 4.2.1.75). Catalysed by uroporphyrinogen-III synthase: UROS (103615337).
Step 7: Uroporphyrinogen III => Coproporphyrinogen III. Reaction R03197. No gene is listed for this step.
Step 8: Coproporphyrinogen III => Protoporphyrinogen IX. Coproporphyrinogen III + Oxygen <=> Protoporphyrinogen IX + 2 CO2 + 2 H2O (R03220, EC 1.3.3.3). Catalysed by coproporphyrinogen III oxidase: CPOX (103614044).
Step 9: Protoporphyrinogen IX => Protoporphyrin. Reaction R03222 or R09489 or R12605. No gene is listed for this step.
Step 10: Protoporphyrin => Heme. Protoporphyrin + Fe2+ <=> Heme + 2 H+ (R00310, EC 4.98.1.1). Catalysed by protoporphyrin/coproporphyrin ferrochelatase: FECH (103619516).

Further reactions:
Cob(II)yrinate a,c diamide => Adenosyl cobyrinate a,c diamide. 2 ATP + 2 Cob(II)yrinate a,c diamide + [Reduced NADPH---hemoprotein reductase] <=> 2 Triphosphate + 2 Adenosyl cobyrinate a,c diamide + [Oxidized NADPH---hemoprotein reductase] (R12184, EC 2.5.1.17). Catalysed by cob(I)alamin adenosyltransferase: MMAB (103616068).
Coproporphyrin III => Fe-coproporphyrin III. Fe-coproporphyrin III + 2 H+ <=> Coproporphyrin III + Fe2+ (R11329, EC 4.99.1.9). Catalysed by protoporphyrin/coproporphyrin ferrochelatase: FECH.
Glycine => 5-Aminolevulinate. Succinyl-CoA + Glycine <=> 5-Aminolevulinate + CoA + CO2 (R00830, EC 2.3.1.37). Catalysed by 5-aminolevulinate synthase: ALAS1 (103614378).
Cob(I)yrinate a,c diamide => Adenosyl cobyrinate a,c diamide. Cob(I)yrinate a,c diamide + ATP <=> Adenosyl cobyrinate a,c diamide + Triphosphate (R05220, EC 2.5.1.17). Catalysed by cob(I)alamin adenosyltransferase: MMAB.
Heme <=> Biliverdin + Fe2+. Heme + 3 [Reduced NADPH---hemoprotein reductase] + 3 Oxygen <=> Biliverdin + CO + Fe2+ + 3 [Oxidized NADPH---hemoprotein reductase] + 3 H2O (R00311, EC 1.14.14.18). Catalysed by heme oxygenase 1: HMOX1 (103618049); heme oxygenase 2: HMOX2 (103620456).
Fe2+ => Fe3+. Oxygen + 4 Fe2+ + 4 H+ <=> 4 Fe3+ + 2 H2O (R00078, EC 1.16.3.1). Catalysed by ferritin heavy chain: FTH1 (103614696); ceruloplasmin: CP (103615744); hephaestin: HEPHL1 (103618397), HEPH (103622725); frataxin: FXN (103613131).
Biliverdin => Bilirubin. Bilirubin + NAD+ <=> Biliverdin + NADH + H+ (R02391, EC 1.3.1.24). Catalysed by biliverdin reductase: BLVRA (103615756).
Bilirubin => Bilirubin beta-diglucuronide. 2 UDP-glucuronate + Bilirubin <=> 2 UDP + Bilirubin beta-diglucuronide (R02389, EC 2.4.1.17). Catalysed by glucuronosyltransferase: UGT2B17 (103617343), 103621848.
Bilirubin beta-diglucuronide => D-Urobilinogen. Bilirubin beta-diglucuronide + 2 H2O + 3 Reduced acceptor <=> D-Urobilinogen + 2 D-Glucuronate + 3 Acceptor (R04979, EC 3.2.1.31). Catalysed by beta-glucuronidase: GUSB (103621590).
Biliverdin => Bilirubin. Bilirubin + NADP+ <=> Biliverdin + NADPH + H+ (R02393, EC 1.3.1.24). Catalysed by biliverdin reductase: BLVRA.
Heme => Cytochrome c. Cytochrome c <=> Apocytochrome c + Heme (R02480, EC 4.4.1.17). Catalysed by cytochrome c heme-lyase: 103612585.
Heme => Heme O. Heme + H2O + trans,trans-Farnesyl diphosphate <=> Heme O + Diphosphate (R07411, EC 2.5.1.141). Catalysed by heme o synthase: 103613786.
Heme O => Heme A. Heme O + H2O + 2 Acceptor <=> Heme A + 2 Reduced acceptor (R07412, EC 1.17.99.9). Catalysed by heme a synthase: COX15 (103624532).
Cob(I)alamin => Cobamide coenzyme. ATP + Cob(I)alamin <=> Triphosphate + Cobamide coenzyme (R01492, EC 2.5.1.17). Catalysed by cob(I)alamin adenosyltransferase: MMAB.
Cobinamide => Adenosyl cobinamide. ATP + Cobinamide <=> Triphosphate + Adenosyl cobinamide (R07268, EC 2.5.1.17). Catalysed by cob(I)alamin adenosyltransferase: MMAB.

This pathway is Porphyrin metabolism - Corvus brachyrhynchos (American crow).
KEGG pathway cbrc00860
Class: Metabolism > Metabolism of cofactors and vitamins

Porphyrins are a group of chemical compounds with the backbone ring structure consisting of four linked pyrrole units. Metal complexes of porphyrins, as well as those of corrinoids with the one-carbon shorter ring structure, play important biological roles. They include iron-containing heme, magnesium-containing chlorophyll, nickel-containing coenzyme F430 and cobalt-containing cobamide (such as vitamin B12 coenzyme) as shown in this map.
